Pathway: Galactose metabolism - Budorcas taxicolor (takin)
KEGG pathway btax00052
Organism: Budorcas taxicolor (takin) (Eukaryotes > Animals > Mammals > Artiodactyla)
Derived from the reference map by orthology, which does not show that the pathway is active here.
Class: Metabolism > Carbohydrate metabolism

Galactose degradation, Leloir pathway, galactose => alpha-D-glucose-1P (module M00632, complete in this genome)
Step 1: D-Galactose <=> alpha-D-Galactose (R10619, EC 5.1.3.3). Catalysed by aldose 1-epimerase: GALM (128056302).
Step 2: alpha-D-Galactose => alpha-D-Galactose 1-phosphate. ATP + alpha-D-Galactose <=> ADP + alpha-D-Galactose 1-phosphate (R01092, EC 2.7.1.6). Catalysed by galactokinase: GALK1 (128065179).
Step 3: alpha-D-Galactose 1-phosphate + UDP-glucose <=> UDP-alpha-D-galactose + D-Glucose 1-phosphate. UDP-glucose + alpha-D-Galactose 1-phosphate <=> D-Glucose 1-phosphate + UDP-alpha-D-galactose (R00955, EC 2.7.7.12). Catalysed by UDPglucose--hexose-1-phosphate uridylyltransferase: GALT (128052465).
Step 4: UDP-alpha-D-galactose <=> UDP-glucose. UDP-glucose <=> UDP-alpha-D-galactose (R00291, EC 5.1.3.2). Catalysed by UDP-glucose 4-epimerase: GALE (128043175).

Further reactions
  D-Galactose <=> Galactitol. D-Galactose + NADH + H+ <=> Galactitol + NAD+ (R01093, EC 1.1.1.21). Catalysed by aldehyde reductase: 128046310, 128046457.
  D-Tagatose 6-phosphate <=> D-Tagatose 1,6-bisphosphate. D-Tagatose 6-phosphate + ATP <=> D-Tagatose 1,6-bisphosphate + ADP (R03236, EC 2.7.1.11). Catalysed by 6-phosphofructokinase 1: PFKP (128058707), PFKM (128047347), PFKL (128055287).
  D-Tagatose 6-phosphate <=> D-Tagatose 1,6-bisphosphate. CTP + D-Tagatose 6-phosphate <=> CDP + D-Tagatose 1,6-bisphosphate (R03237, EC 2.7.1.11). Catalysed by 6-phosphofructokinase 1: PFKP, PFKM, PFKL.
  D-Tagatose 6-phosphate <=> D-Tagatose 1,6-bisphosphate. UTP + D-Tagatose 6-phosphate <=> UDP + D-Tagatose 1,6-bisphosphate (R03238, EC 2.7.1.11). Catalysed by 6-phosphofructokinase 1: PFKP, PFKM, PFKL.
  D-Tagatose 6-phosphate <=> D-Tagatose 1,6-bisphosphate. ITP + D-Tagatose 6-phosphate <=> IDP + D-Tagatose 1,6-bisphosphate (R03239, EC 2.7.1.11). Catalysed by 6-phosphofructokinase 1: PFKP, PFKM, PFKL.
  D-Galactose <=> Galactitol. D-Galactose + NADPH + H+ <=> Galactitol + NADP+ (R01095, EC 1.1.1.21). Catalysed by aldehyde reductase: 128046310, 128046457.
  UDP-alpha-D-galactose => Lactose. UDP-alpha-D-galactose + D-Glucose <=> UDP + Lactose (R00503, EC 2.4.1.22). Catalysed by alpha-lactalbumin: LALBA (128048695); beta-1,4-galactosyltransferase 1: B4GALT1 (128052146); beta-1,4-galactosyltransferase 2: B4GALT2 (128044453).
  Lactose => alpha-D-Glucose + D-Galactose. Lactose + H2O <=> alpha-D-Glucose + D-Galactose (R01678, EC 3.2.1.108, 3.2.1.23). Catalysed by lactase-phlorizin hydrolase: LCT (128043741); beta-galactosidase: GLB1 (128043430).
  alpha-D-Glucose <=> alpha-D-Glucose 6-phosphate. ATP + alpha-D-Glucose <=> ADP + alpha-D-Glucose 6-phosphate (R01786, EC 2.7.1.1, 2.7.1.2). Catalysed by hexokinase: HKDC1 (128047716), HK2 (128055232), HK1 (128048870); glucokinase: GCK (128046290).
  alpha-D-Glucose 6-phosphate <=> alpha-D-Glucose. alpha-D-Glucose 6-phosphate + H2O <=> alpha-D-Glucose + Orthophosphate (R01788, EC 3.1.3.9). Catalysed by glucose-6-phosphatase: G6PC2 (128043850), G6PC3 (128065296), G6PC1 (128065297).
  alpha-D-Galactosyl-(1->3)-1D-myo-inositol <=> D-Galactose + myo-Inositol. alpha-D-Galactosyl-(1->3)-1D-myo-inositol + H2O <=> myo-Inositol + D-Galactose (R01194, EC 3.2.1.22). Catalysed by alpha-galactosidase: GLA (128069988).
  Raffinose => Sucrose. Raffinose + H2O <=> D-Galactose + Sucrose (R01103, EC 3.2.1.22). Catalysed by alpha-galactosidase: GLA.
  Sucrose => D-Glucose + D-Fructose. Sucrose + H2O <=> D-Fructose + D-Glucose (R00801, EC 3.2.1.10, 3.2.1.20, 3.2.1.48). Catalysed by sucrase-isomaltase: SI (128043833); maltase-glucoamylase: 128046312; lysosomal alpha-glucosidase: GAA (128064515); neutral alpha-glucosidase C: GANC (128053910).
  Melibiose => D-Galactose + D-Glucose. Melibiose + H2O <=> D-Galactose + D-Glucose (R01101, EC 3.2.1.22). Catalysed by alpha-galactosidase: GLA.
  Stachyose => D-Galactose + Raffinose. Stachyose + H2O <=> Raffinose + D-Galactose (R03634, EC 3.2.1.22). Catalysed by alpha-galactosidase: GLA.
  D-Gal alpha 1->6D-Gal alpha 1->6D-Glucose => Melibiose + D-Galactose. D-Gal alpha 1->6D-Gal alpha 1->6D-Glucose + H2O <=> D-Galactose + Melibiose (R05549, EC 3.2.1.22). Catalysed by alpha-galactosidase: GLA.
  D-Glucose 1-phosphate <=> UDP-glucose. UTP + D-Glucose 1-phosphate <=> Diphosphate + UDP-glucose (R00289, EC 2.7.7.9). Catalysed by UTP--glucose-1-phosphate uridylyltransferase: UGP2 (128055957).
  D-Glucose 1-phosphate <=> alpha-D-Glucose 6-phosphate (R00959, EC 5.4.2.2). Catalysed by phosphoglucomutase: PGM1 (128044620), 128067329; phosphoglucomutase / phosphopentomutase: PGM2 (128049730).
  3-beta-D-Galactosyl-sn-glycerol <=> Glycerol + D-Galactose. 3-beta-D-Galactosyl-sn-glycerol + H2O <=> D-Galactose + Glycerol (R01104, EC 3.2.1.22). Catalysed by alpha-galactosidase: GLA.
  Epimelibiose <=> D-Mannose + D-Galactose. Epimelibiose + H2O <=> D-Mannose + D-Galactose (R01329, EC 3.2.1.22). Catalysed by alpha-galactosidase: GLA.
  Melibiitol <=> D-Sorbitol + D-Galactose. Melibiitol + H2O <=> D-Sorbitol + D-Galactose (R02926, EC 3.2.1.22). Catalysed by alpha-galactosidase: GLA.

Compounds on the reference map, across all species
UDP-glucose; D-Glucose; UDP-alpha-D-galactose; D-Fructose 6-phosphate; Sucrose; D-Fructose; D-Glucose 1-phosphate; Glycerone phosphate; Glycerol; D-Glyceraldehyde 3-phosphate; D-Galactose; myo-Inositol; D-Mannose; Lactose; alpha-D-Glucose; alpha-D-Galactose 1-phosphate; Raffinose; D-Glyceraldehyde; alpha-D-Glucose 6-phosphate; D-Sorbitol; D-Tagatose; D-Galactonate; alpha-D-Galactose; D-Tagatose 6-phosphate; D-Galactose 6-phosphate; N-Acetyl-D-galactosamine; 2-Dehydro-3-deoxy-D-galactonate; alpha-D-Galactosyl-(1->3)-1D-myo-inositol; 2-Dehydro-3-deoxy-6-phospho-D-galactonate; Stachyose; Galactitol; D-Galactosamine; D-Galactono-1,5-lactone; D-Galactono-1,4-lactone; UDP-alpha-D-galactofuranose; D-Tagatose 1,6-bisphosphate; Lactose 6'-phosphate; Melibiitol; Epimelibiose; 3-beta-D-Galactosyl-sn-glycerol; Melibiose; D-Gal alpha 1->6D-Gal alpha 1->6D-Glucose; Galactan; Galactitol 1-phosphate; N-Acetyl-D-galactosamine 6-phosphate; D-Galactosamine 6-phosphate

Modules complete in this genome
  Galactose degradation, Leloir pathway, galactose => alpha-D-glucose-1P (M00632)
  UDP-Gal biosynthesis, Gal => UDP-Gal (M00554)

Related pathways
  Glycolysis / Gluconeogenesis; Pentose phosphate pathway; Pentose and glucuronate interconversions; Fructose and mannose metabolism; Amino sugar and nucleotide sugar metabolism
